Organism: Lolium perenne
Source: MapMan bin assignment (PLAZA 5.0)

Genes assigned to this bin (1):
- V3.Lp_chr3_0G16754

MapMan bin: Lipid metabolism > fatty acid biosynthesis > mitochondrial fatty acid synthase (mtFAS) system > malonyl-CoA synthetase (mtMCS)
Identifier: 5.1.5.3
Parent bin: Lipid metabolism > fatty acid biosynthesis > mitochondrial fatty acid synthase (mtFAS) system
